5-phospho-alpha-D-ribose 1-diphosphate biosynthesis in Achromobacter spanius

Class: Metabolic intermediate biosynthesis. Proteins placed by automatic annotation (unreviewed entries).

Sub-pathway: 5-phospho-alpha-D-ribose 1-diphosphate from D-ribose 5-phosphate (route I)
Step 1 of 1: ribose-phosphate diphosphokinase (EC 2.7.6.1). Genes: prs (CLM73_23990, A0A2S0IGN0)
  D-ribose 5-phosphate + ATP = 5-phospho-alpha-D-ribose 1-diphosphate + AMP + H(+) [RHEA:15609]
